Pathway: Phosphotransferase system (PTS) - Viridibacillus arvi
KEGG pathway vij02060
Organism: Viridibacillus arvi (Prokaryotes > Bacteria > Bacilli > Viridibacillus)
Derived from the reference map by orthology, which does not show that the pathway is active here.
Class: Environmental Information Processing > Membrane transport

The phosphoenolpyruvate (PEP)-dependent phosphotransferase system (PTS) is a major mechanism used by bacteria for uptake of carbohydrates, particularly hexoses, hexitols, and disaccharides, where the source of energy is from PEP. The PTS consists of two general components, enzyme I (EI) and histidine phosphocarrier protein (HPr), and of membrane-bound sugar specific permeases (enzymes II). Each enzyme II (EII) complex consists of one or two hydrophobic integral membrane domains (domains C and D) and two hydrophilic domains (domains A and B). EII complexes may exist as distinct proteins or as a single multidomain protein. The PTS catalyzes the uptake of carbohydrates and their conversion into their respective phosphoesters during transport. There are four successive phosphoryl transfers in the PTS. Initial autophosphorylation of EI, using PEP as a substrate, is followed by transfer of the phosphoryl group from EI to HPr. EIIA catalyzes the self-phosphoryl transfer from HPr after which the phosphoryl group is transferred to histidine or cysteine residues of EIIB. The sugar is transported through the membrane-bound EIIC and is phosphorylated by the appropriate sugar-specific EIIB.

Interactions and regulation (reference wiring, genes placed by orthology):
* Key: -> activation, -| inhibition, => induced expression, =| repressed expression, --- binding, -+- dissociation, ..> indirect effect, -/- lost interaction, ... state change.
* ptsP -> JNUCC6_02130 [ptsH]/JNUCC6_05955 [ptsH]/JNUCC6_08685 [ptsH] (phosphorylation)
* JNUCC6_02130 [ptsH]/JNUCC6_05955 [ptsH]/JNUCC6_08685 [ptsH] -> JNUCC6_06175 [crr]; JNUCC6_06185 [nagE]; the complex of JNUCC6_08660 [celB] + JNUCC6_08670 [celA] + JNUCC6_08665 [celC]; the complex of JNUCC6_02125 [ulaA] + JNUCC6_02110 [ulaC] + JNUCC6_02120 [ulaB] (phosphorylation)
* JNUCC6_06175 [crr] is linked to D-Glucose 6-phosphate (relation type not given)
* JNUCC6_06185 [nagE] is linked to N-Acetyl-D-glucosamine 6-phosphate (relation type not given)
* JNUCC6_06175 [crr] is linked to Maltose 6'-phosphate/D-Glucose 6-phosphate (relation type not given)
* JNUCC6_06175 [crr] is linked to Arbutin 6-phosphate/Salicin 6-phosphate/6-Phospho-beta-D-glucosyl-(1,4)-D-glucose (relation type not given)
* JNUCC6_06175 [crr] is linked to N-Acetylmuramic acid 6-phosphate (relation type not given)
* JNUCC6_06175 [crr] is linked to alpha,alpha'-Trehalose 6-phosphate (relation type not given)
* The complex of JNUCC6_02125 [ulaA] + JNUCC6_02110 [ulaC] + JNUCC6_02120 [ulaB] is linked to L-Ascorbate 6-phosphate (relation type not given)
* The complex of JNUCC6_08660 [celB] + JNUCC6_08670 [celA] + JNUCC6_08665 [celC] is linked to N,N'-Diacetylchitobiose 6'-phosphate/6-Phospho-beta-D-glucosyl-(1,4)-D-glucose (relation type not given)
* JNUCC6_02130 [ptsH]/JNUCC6_05955 [ptsH]/JNUCC6_08685 [ptsH] -> JNUCC6_05935 [fruA] (phosphorylation)
* D-Glucose is linked to JNUCC6_06175 [crr] (relation type not given)
* pfkB is linked to beta-D-Fructose 1,6-bisphosphate (relation type not given)
* N-Acetyl-D-glucosamine is linked to JNUCC6_06185 [nagE] (relation type not given)
* Maltose/D-Glucose is linked to JNUCC6_06175 [crr] (relation type not given)
* Arbutin/Salicin/Cellobiose is linked to JNUCC6_06175 [crr] (relation type not given)
* alpha,alpha-Trehalose is linked to JNUCC6_06175 [crr] (relation type not given)
* N-Acetylmuramate is linked to JNUCC6_06175 [crr] (relation type not given)
* Ascorbate is linked to the complex of JNUCC6_02125 [ulaA] + JNUCC6_02110 [ulaC] + JNUCC6_02120 [ulaB] (relation type not given)
* Cellobiose/Chitobiose is linked to the complex of JNUCC6_08660 [celB] + JNUCC6_08670 [celA] + JNUCC6_08665 [celC] (relation type not given)

Genes:
* ptsP (JNUCC6_02135): phosphoenolpyruvate--protein phosphotransferase [K08483; EC 2.7.3.9]
* ptsP (JNUCC6_05950): phosphoenolpyruvate--protein phosphotransferase [K08483; EC 2.7.3.9]
* ptsP (JNUCC6_08680): phosphoenolpyruvate--protein phosphotransferase [K08483; EC 2.7.3.9]
* JNUCC6_02130: phosphocarrier protein HPr [K02784]
* JNUCC6_05955: HPr family phosphocarrier protein [K02784]
* JNUCC6_08685: phosphocarrier protein HPr [K02784]
* JNUCC6_06175: PTS glucose transporter subunit IIA [K02777; EC 2.7.1.-]
* JNUCC6_06185: PTS transporter subunit EIIBC [K02804; EC 2.7.1.193]
* JNUCC6_08665: PTS lactose/cellobiose transporter subunit IIA [K02759; EC 2.7.1.196, 2.7.1.205]
* JNUCC6_08670: PTS sugar transporter subunit IIB [K02760; EC 2.7.1.196, 2.7.1.205]
* JNUCC6_08660: PTS sugar transporter subunit IIC [K02761]
* JNUCC6_02110: PTS sugar transporter subunit IIA [K02821; EC 2.7.1.194]
* JNUCC6_02120: PTS sugar transporter subunit IIB [K02822; EC 2.7.1.194]
* JNUCC6_02125: PTS ascorbate transporter subunit IIC [K03475]
* JNUCC6_05935: PTS sugar transporter subunit IIA [K02770; EC 2.7.1.202]
* pfkB (JNUCC6_05940): 1-phosphofructokinase [K00882; EC 2.7.1.56]
